A KEGG organism pathway
Organism: Aeromicrobium yanjiei (Prokaryotes > Bacteria > Actinomycetota > Aeromicrobium)
The steps and any description are KEGG's general ones. This genome's genes are matched to them by orthology.

## Reactions
- 2-Chloromaleylacetate => 2-Maleylacetate. 2-Chloromaleylacetate + NADH <=> 2-Maleylacetate + NAD+ + Cl- (R05355, EC 1.3.1.32). Catalysed by maleylacetate reductase: GEV26_15510.
- Benzene-1,2,4-triol => 2-Maleylacetate. Benzene-1,2,4-triol + Oxygen <=> 2-Maleylacetate (R03891, EC 1.13.11.37). Catalysed by hydroxyquinol 1,2-dioxygenase: GEV26_15410, GEV26_15505.
- 2,5-Dichloro-4-oxohex-2-enedioate => 2-Chloro-3-oxoadipate. 2,5-Dichloro-4-oxohex-2-enedioate + 2 NADH + 2 H+ <=> 2-Chloro-3-oxoadipate + Hydrochloric acid + 2 NAD+ (R06848, EC 1.3.1.32). Catalysed by maleylacetate reductase: GEV26_15510.
- 2,4-Dichlorophenol => 3,5-Dichlorocatechol. 2,4-Dichlorophenol + Oxygen + NADPH + H+ <=> 3,5-Dichlorocatechol + NADP+ + H2O (R03997, EC 1.14.13.20). Catalysed by 2,4-dichlorophenol 6-monooxygenase: GEV26_15515.
- 4-Chlorophenol => 4-Chlorocatechol. 4-Chlorophenol + Oxygen + NADPH + H+ <=> 4-Chlorocatechol + NADP+ + H2O (R05441, EC 1.14.13.20). Catalysed by 2,4-dichlorophenol 6-monooxygenase: GEV26_15515.
- 2,3,5-Trichloromaleylacetate => 2,4-Dichloro-3-oxoadipate. 2,3,5-Trichloromaleylacetate + 2 NADH + 2 H+ <=> 2,4-Dichloro-3-oxoadipate + 2 NAD+ + Hydrochloric acid (R09137, EC 1.3.1.32). Catalysed by maleylacetate reductase: GEV26_15510.
- 2,3,5-Trichloromaleylacetate => 2,4-Dichloro-3-oxoadipate. 2,3,5-Trichloromaleylacetate + 2 NADPH + 2 H+ <=> 2,4-Dichloro-3-oxoadipate + 2 NADP+ + Hydrochloric acid (R09138, EC 1.3.1.32). Catalysed by maleylacetate reductase: GEV26_15510.

## Compounds on the reference map, across all species
CO2; Succinate; Catechol; Phenol; Glycolate; Hydroquinone; 2-Hydroxymuconate semialdehyde; Benzene; 4-Chlorophenol; 2-Maleylacetate; 4-Chlorocatechol; Pentachlorophenol; 2,4-Dichlorophenol; Benzene-1,2,4-triol; 3,5-Dichlorocatechol; Tetrachlorohydroquinone; 2-Chloro-cis,cis-muconate; 3-Chloro-cis,cis-muconate; 2,4-Dichlorophenoxyacetate; 2,4-Dichloro-cis,cis-muconate; cis-1,2-Dihydrobenzene-1,2-diol; cis-4-Carboxymethylenebut-2-en-4-olide; 2-Chloro-2,5-dihydro-5-oxofuran-2-acetate; cis-2-Chloro-4-carboxymethylenebut-2-en-1,4-olide; trans-2-Chloro-4-carboxymethylenebut-2-en-1,4-olide; 3-Chlorocatechol; 6-Chlorobenzene-1,2,4-triol; 2-Chloromaleylacetate; 1,2,4-Trichlorobenzene; gamma-Pentachlorocyclohexene; 1,3,4,6-Tetrachloro-1,4-cyclohexadiene; 2,4,5-Trichloro-2,5-cyclohexadiene-1-ol; 2,5-Dichloro-2,5-cyclohexadiene-1,4-diol; 2,5-Dichlorohydroquinone; Chlorohydroquinone; 2,5-Dichlorophenol; cis,cis-4-Hydroxymuconic semialdehyde; Chloroacetic acid; beta-1,2,3,4,5,6-Hexachlorocyclohexane; delta-3,4,5,6-Tetrachlorocyclohexene; Chlorobenzene; Lindane; 4-Chlorophenoxyacetate; 5-Chloro-2-hydroxymuconic semialdehyde; Protoanemonin; cis-Acetylacrylate; 1,4-Dichlorobenzene; 3,6-Dichloro-cis-1,2-dihydroxycyclohexa-3,5-diene; 3,6-Dichlorocatechol; 2,5-Dichloro-cis,cis-muconate; 2,6-Dichlorophenol; 2,6-Dichlorohydroquinone; 2,4,6-Trichlorophenol; 2,3,6-Trichlorohydroquinone; 2,4,5-Trichlorophenoxyacetic acid; 2,4,5-Trichlorophenol; 5-Chloro-1,2,4-trihydroxybenzene; 2-Hydroxy-1,4-benzoquinone; 5,6-Dichloro-1,3-cyclohexadiene; 3,4,6-Trichlorocatechol; 3,4,6-Trichloro-cis-1,2-dihydroxycyclohexa-3,5-diene; 2,3,5-Trichloro-cis,cis-muconate; 2,5-Dichloro-carboxymethylenebut-2-en-4-olide; 2,5-Dichloro-4-oxohex-2-enedioate; 2-Chloro-3-oxoadipate; 3-Chloro-cis-1,2-dihydroxycyclohexa-3,5-diene; trans-4-Carboxymethylenebut-2-en-4-olide; 2,4-Dichloroaniline; 4-Chloroaniline; beta-2,3,4,5,6-Pentachlorocyclohexanol; beta-2,3,5,6-Tetrachloro-1,4-cyclohexanediol; 3-Chloro-2-hydroxymuconic semialdehyde; 1,2,3,4-Tetrachlorobenzene; cis-Chlorobenzene dihydrodiol; Tetrachlorocatechol; Tetrachloro-cis,cis-muconate; 2,3,5-Trichlorodienelactone; 2,3,5-Trichloromaleylacetate; 2,4-Dichloro-3-oxoadipate; Chloranil; 2,6-Dichloro-p-benzoquinone; 2,5-Dichloro-p-benzoquinone; 5-Chloro-2-hydroxy-p-benzoquinone

The pathway described above: Chlorocyclohexane and chlorobenzene degradation - Aeromicrobium yanjiei
KEGG pathway aef00361
Class: Metabolism > Xenobiotics biodegradation and metabolism

## Related pathways
- Citrate cycle (TCA cycle); Benzoate degradation; Glyoxylate and dicarboxylate metabolism
